EMBL GEMs Brevibacterium linens SMQ 1335: Fatty acid activation
Organism: Brevibacterium linens SMQ 1335
3 reactions and 5 genes.
The model file names no subsystems; reactions are grouped by the subsystem or pathway that their identifiers have in BiGG, VMH, KEGG or MetaCyc, so a group may be only a fragment of its pathway.

- ATP + CoA + Hexadecanoate (n-C16:0) -> AMP + Palmitoyl-CoA (n-C16:0CoA) + Diphosphate in the cytosol. Fatty acid  CoA ligase  hexadecanoate (EC 6.2.1.3), encoded by WP_069599158.1 or WP_069599840.1 or WP_069600105.1 or WP_069600273.1 or WP_069601057.1.
- ATP + CoA + Hexadecenoate (n-C16:1) -> AMP + Hexadecenoyl-CoA (n-C16:1CoA) + Diphosphate in the cytosol. Fatty acid  CoA ligase  hexadecenoate, encoded by WP_069599158.1 or WP_069599840.1 or WP_069600105.1.
- ATP + CoA + Octadecenoate (n-C18:1) -> AMP + Octadecenoyl-CoA (n-C18:1CoA) + Diphosphate in the cytosol. Fatty acid  CoA ligase  octadecenoate, encoded by WP_069599158.1 or WP_069599840.1 or WP_069600105.1.

Genes: WP_069599158.1, WP_069599840.1, WP_069600105.1, WP_069600273.1, WP_069601057.1